MapMan bin: Protein biosynthesis > ribosome biogenesis > small ribosomal subunit (SSU) > SSU proteome > component RPS15
Species: Erigeron canadensis
Database: MapMan bin assignment (PLAZA 5.0)
Identifier: 17.1.3.1.16
Parent bin: Protein biosynthesis > ribosome biogenesis > small ribosomal subunit (SSU) > SSU proteome

Genes assigned to this bin (2):
- ECA233G2617
- ECA240G0936
